Amino Acid Metabolism in Methylophaga aminisulfidivorans MP
Subsystem of EMBL GEMs Methylophaga aminisulfidivorans MP, a genome-scale metabolic model of Methylophaga aminisulfidivorans MP. It holds 3 reactions and 4 genes.
The model file names no subsystems; reactions are grouped by the subsystem or pathway that their identifiers have in BiGG, VMH, KEGG or MetaCyc, so a group may be only a fragment of its pathway.

- L-Aspartate 4-semialdehyde + H+ + NADPH + Putrescine => H2O + NADP+ + Carboxyspermidine in the cytosol. Carboxyspermidine dehydrogenase (EC 1.5.1.43), encoded by QQL60_RS06775.
- H+ + Carboxyspermidine => CO2 + Spermidine in the cytosol. Carboxynorspermidine decarboxylase (EC 4.1.1.96), encoded by nspC.
- N2-Acetyl-L-ornithine + L-Glutamate <=> N-Acetyl-L-glutamate + Ornithine in the cytosol. Ornithine transacetylase (EC 2.3.1.35), encoded by WP_007145343.1 or WP_007145994.1.

Genes: nspC, QQL60_RS06775, WP_007145343.1, WP_007145994.1